A KEGG organism pathway
Organism: Alkalihalophilus pseudofirmus (Prokaryotes > Bacteria > Bacilli > Alkalihalophilus)
Genes are placed on KEGG's reference pathway by orthology. The organism may not use every step.

Reactions
* D-Tagatose 6-phosphate <=> D-Tagatose 1,6-bisphosphate. D-Tagatose 6-phosphate + ATP <=> D-Tagatose 1,6-bisphosphate + ADP (R03236, EC 2.7.1.11). Catalysed by 6-phosphofructokinase 1: pfkA (BpOF4_03385).
* D-Tagatose 6-phosphate <=> D-Tagatose 1,6-bisphosphate. CTP + D-Tagatose 6-phosphate <=> CDP + D-Tagatose 1,6-bisphosphate (R03237, EC 2.7.1.11). Catalysed by 6-phosphofructokinase 1: pfkA.
* D-Tagatose 6-phosphate <=> D-Tagatose 1,6-bisphosphate. UTP + D-Tagatose 6-phosphate <=> UDP + D-Tagatose 1,6-bisphosphate (R03238, EC 2.7.1.11). Catalysed by 6-phosphofructokinase 1: pfkA.
* D-Tagatose 6-phosphate <=> D-Tagatose 1,6-bisphosphate. ITP + D-Tagatose 6-phosphate <=> IDP + D-Tagatose 1,6-bisphosphate (R03239, EC 2.7.1.11). Catalysed by 6-phosphofructokinase 1: pfkA.
* alpha-D-Glucose <=> alpha-D-Glucose 6-phosphate. ATP + alpha-D-Glucose <=> ADP + alpha-D-Glucose 6-phosphate (R01786, EC 2.7.1.2). Catalysed by glucokinase: glcK (BpOF4_14010).
* Sucrose => D-Glucose + D-Fructose. Sucrose + H2O <=> D-Fructose + D-Glucose (R00801, EC 3.2.1.10, 3.2.1.20, 3.2.1.26). Catalysed by oligo-1,6-glucosidase: BpOF4_02345, BpOF4_04655; alpha-glucosidase: BpOF4_07420; beta-fructofuranosidase: sacA (BpOF4_07355).
* Raffinose => Melibiose. Raffinose + H2O <=> Melibiose + D-Fructose (R02410, EC 3.2.1.26). Catalysed by beta-fructofuranosidase: sacA.
* Stachyose => D-Gal alpha 1->6D-Gal alpha 1->6D-Glucose. Stachyose + H2O <=> D-Gal alpha 1->6D-Gal alpha 1->6D-Glucose + D-Fructose (R03635, EC 3.2.1.26). Catalysed by beta-fructofuranosidase: sacA.
* D-Glucose 1-phosphate <=> UDP-glucose. UTP + D-Glucose 1-phosphate <=> Diphosphate + UDP-glucose (R00289, EC 2.7.7.9). Catalysed by UTP--glucose-1-phosphate uridylyltransferase: gtaB (BpOF4_06590).
* D-Glucose 1-phosphate <=> alpha-D-Glucose 6-phosphate (R00959, EC 5.4.2.2). Catalysed by phosphoglucomutase: pgcA (BpOF4_11205).

The pathway described above: Galactose metabolism - Alkalihalophilus pseudofirmus
KEGG pathway bpf00052
Class: Metabolism > Carbohydrate metabolism
